UMP biosynthesis via de novo pathway in Bacillus nakamurai

Class: Pyrimidine metabolism. Proteins placed by automatic annotation (unreviewed entries).

Sub-pathway: (S)-dihydroorotate from bicarbonate
Step 1 of 3: carbamoyl-phosphate synthase (glutamine-hydrolyzing) (EC 6.3.5.5); glutaminase (EC 3.5.1.2). Genes: carA (AXI58_16130, A0A150F6P9), carA (AXI58_08875, A0A150FA44)
  hydrogencarbonate + L-glutamine + 2 ATP + H2O = carbamoyl phosphate + L-glutamate + 2 ADP + phosphate + 2 H(+) [RHEA:18633]
  L-glutamine + H2O = L-glutamate + NH4(+) [RHEA:15889]
Step 1 of 3: carbamoyl-phosphate synthase (glutamine-hydrolyzing) (EC 6.3.5.5); carbamoyl-phosphate synthase (ammonia) (EC 6.3.4.16). Genes: carB (AXI58_16135, A0A150F8Y3), carB (AXI58_08880, A0A150F9V8)
  hydrogencarbonate + L-glutamine + 2 ATP + H2O = carbamoyl phosphate + L-glutamate + 2 ADP + phosphate + 2 H(+) [RHEA:18633]
  hydrogencarbonate + NH4(+) + 2 ATP = carbamoyl phosphate + 2 ADP + phosphate + 2 H(+) [RHEA:18029]
Step 2 of 3: aspartate carbamoyltransferase (EC 2.1.3.2). Genes: pyrB (AXI58_08865, A0A150FC78)
  carbamoyl phosphate + L-aspartate = N-carbamoyl-L-aspartate + phosphate + H(+) [RHEA:20013]
Step 3 of 3: dihydroorotase (EC 3.5.2.3). Genes: pyrC (AXI58_08870, A0A150F9W0)
  (S)-dihydroorotate + H2O = N-carbamoyl-L-aspartate + H(+) [RHEA:24296]

Sub-pathway: orotate from (S)-dihydroorotate (NAD(+) route)
Step 1 of 1: dihydroorotate dehydrogenase (NAD(+)) (EC 1.3.1.14). Genes: pyrD (AXI58_08890, A0A150FBE5)
  (S)-dihydroorotate + NAD(+) = orotate + NADH + H(+) [RHEA:13513]
  (S)-dihydroorotate + A = orotate + AH2 [RHEA:18073]

Sub-pathway: UMP from orotate
Step 1 of 2: orotate phosphoribosyltransferase (EC 2.4.2.10). Genes: pyrE (AXI58_08900, A0A150FAI9)
  orotidine 5'-phosphate + diphosphate = orotate + 5-phospho-alpha-D-ribose 1-diphosphate [RHEA:10380]
Step 2 of 2: orotidine-5'-phosphate decarboxylase (EC 4.1.1.23). Genes: pyrF (AXI58_08895, A0A150FAD4)
  orotidine 5'-phosphate + H(+) = UMP + CO2 [RHEA:11596]

Not placed at a step:
Other members. Genes: pyrK (AXI58_08885, A0A150FA36)
